Gluconeogenesis in Bifidobacterium tibiigranuli

Class: Carbohydrate biosynthesis. Proteins placed by automatic annotation (unreviewed entries).

Member: glucose-6-phosphate isomerase (EC 5.3.1.9). Genes: pgi (DDE84_05210, A0A5N6S6D9)
  alpha-D-glucose 6-phosphate = beta-D-fructose 6-phosphate [RHEA:11816]
Member: triose-phosphate isomerase (EC 5.3.1.1). Genes: tpiA (DDE84_00185, A0A5N6SA83)
  D-glyceraldehyde 3-phosphate = dihydroxyacetone phosphate [RHEA:18585]
